protein > folding > immunophilins (IMM) > FKBPs;protein
Chlamydomonas reinhardtii, MapMan bin assignment (MapMan 3, JGI v5.5)

Parent bin: protein > folding > immunophilins (IMM)
Child terms with annotated genes: protein > folding > immunophilins (IMM) > FKBPs;protein > folding (5)

protein > folding > immunophilins (IMM) > FKBPs;protein > folding (5):
CHLRE_12g530300v5 CHLRE_02g095122v5 CHLRE_02g092250v5 CHLRE_07g315700v5 CHLRE_14g616100v5
